A KEGG organism pathway
Organism: Companilactobacillus crustorum (Prokaryotes > Bacteria > Bacilli > Companilactobacillus)
Genes are placed on KEGG's reference pathway by orthology. The organism may not use every step.

Genes
- BI355_0382: Transcription-repair-coupling factor [K03723; EC 5.6.2.4]
- BI355_0015: UvrABC system protein A [K03701]
- BI355_1525: UvrABC system protein A [K03701]
- BI355_1526: UvrABC system protein B [K03702]
- BI355_1171: UvrABC system protein C [K03703]
- BI355_0334: hypothetical protein [K03657; EC 5.6.2.4]
- BI355_0697: hypothetical protein [K03657; EC 5.6.2.4]
- BI355_1721: ATP-dependent DNA helicase PcrA [K03657; EC 5.6.2.4]
- BI355_2076: hypothetical protein [K03657; EC 5.6.2.4]
- BI355_0770: DNA polymerase I [K02335; EC 2.7.7.7]
- BI355_1720: DNA ligase [K01972; EC 6.5.1.2]
- BI355_0274: hypothetical protein [K10844; EC 5.6.2.3]

This pathway is Nucleotide excision repair - Companilactobacillus crustorum.
KEGG pathway lct03420
Class: Genetic Information Processing > Replication and repair
